A KEGG organism pathway
Organism: Rhodoluna sp. KAS3 (Prokaryotes > Bacteria > Actinomycetota > Rhodoluna)
Projected from a reference pathway through KEGG orthologs, so not all of it need apply to this organism.
Only part of this genome's gene assignments is listed here.

Reactions
  Digalactosylceramide => Galactosylceramide. Digalactosylceramide + H2O <=> Galactosylceramide + D-Galactose (R04019, EC 3.2.1.22). Catalysed by alpha-galactosidase: galA_1 (RKAS3_03980), galA_2 (RKAS3_08780).
  alpha-D-Galactosyl-(1->4)-beta-D-galactosyl-(1->4)-beta-D-glucosyl-(1<->1)-ceramide => Lactosylceramide. alpha-D-Galactosyl-(1->4)-beta-D-galactosyl-(1->4)-beta-D-glucosyl-(1<->1)-ceramide + H2O <=> D-Galactose + Lactosylceramide (R03618, EC 3.2.1.22). Catalysed by alpha-galactosidase: galA_1, galA_2.

Name of this pathway: Sphingolipid metabolism - Rhodoluna sp. KAS3
KEGG pathway rhok00600
Class: Metabolism > Lipid metabolism
